Glycolysis in Bifidobacterium apri

Class: Carbohydrate degradation. Proteins placed by automatic annotation (unreviewed entries).

Sub-pathway: D-glyceraldehyde 3-phosphate and glycerone phosphate from D-glucose
Step 2 of 4: glucose-6-phosphate isomerase (EC 5.3.1.9). Genes: pgi (DSM100238_1329, A0A6A2V7P0)
  alpha-D-glucose 6-phosphate = beta-D-fructose 6-phosphate [RHEA:11816]
Step 4 of 4: fructose-bisphosphate aldolase (EC 4.1.2.13). Genes: DSM100238_1684 (A0A6A2VWC6)
  beta-D-fructose 1,6-bisphosphate = D-glyceraldehyde 3-phosphate + dihydroxyacetone phosphate [RHEA:14729]

Sub-pathway: D-glyceraldehyde 3-phosphate from glycerone phosphate
Step 1 of 1: triose-phosphate isomerase (EC 5.3.1.1). Genes: tpiA (DSM100238_1385, A0A6A2V7D4)
  D-glyceraldehyde 3-phosphate = dihydroxyacetone phosphate [RHEA:18585]

Sub-pathway: pyruvate from D-glyceraldehyde 3-phosphate
Step 2 of 5: phosphoglycerate kinase (EC 2.7.2.3). Genes: pgk (DSM100238_1384, A0A6A2VEF1)
  (2R)-3-phosphoglycerate + ATP = (2R)-3-phospho-glyceroyl phosphate + ADP [RHEA:14801]
Step 3 of 5: phosphoglycerate mutase (2,3-diphosphoglycerate-dependent) (EC 5.4.2.11); phosphoglycerate mutase (2,3-diphosphoglycerate-independent) (EC 5.4.2.12). Genes: gpmA (DSM100238_0535, A0A6A2VB06)
  (2R)-2-phosphoglycerate = (2R)-3-phosphoglycerate [RHEA:15901]
Step 4 of 5: phosphopyruvate hydratase (EC 4.2.1.11). Genes: eno (DSM100238_0004, A0A6A2W4I5)
  (2R)-2-phosphoglycerate = phosphoenolpyruvate + H2O [RHEA:10164]
Step 5 of 5: pyruvate kinase (EC 2.7.1.40). Genes: DSM100238_1178 (A0A6A2VEV7)
  pyruvate + ATP = phosphoenolpyruvate + ADP + H(+) [RHEA:18157]
